Arachidonic acid metabolism - Montipora capricornis (leaf plate montipora)
KEGG pathway mcaz00590
Organism: Montipora capricornis (leaf plate montipora) (Eukaryotes > Animals > other Eumetazoa > Cnidarians)
Genes are placed on KEGG's reference pathway by orthology. The organism may not use every step.
Only part of this genome's gene assignments is listed here.
Class: Metabolism > Lipid metabolism

Reactions:
Phosphatidylcholine <=> Arachidonate. Phosphatidylcholine + H2O <=> 1-Acyl-sn-glycero-3-phosphocholine + Arachidonate (R01317, EC 3.1.1.4). Catalysed by secretory phospholipase A2: 138018436, 138021417, 138021418, 138029850, 138038117, 138041153, 138041154, 138041155, 138041199, 138042326, 138042329; cytosolic phospholipase A2: 138045122, 138060814; calcium-independent phospholipase A2: 138015748.
Prostaglandin H2 => Prostaglandin F2alpha. Prostaglandin H2 + NADPH + H+ <=> Prostaglandin F2alpha + NADP+ (R02264, EC 1.1.1.-). Catalysed by 9,11-endoperoxide prostaglandin H2 reductase: 138047345.
Prostaglandin H2 <=> Prostaglandin E2 (R02265, EC 5.3.99.3). Catalysed by microsomal prostaglandin-E synthase 2: 138018316, 138018370; cytosolic prostaglandin-E synthase: 138043729.
(5Z,13E)-11alpha-Hydroxy-9,15-dioxoprost-5,13-dienoate => (5Z)-11alpha-Hydroxy-9,15-dioxoprostanoate. (5Z)-11alpha-Hydroxy-9,15-dioxoprostanoate + NAD+ <=> (5Z,13E)-11alpha-Hydroxy-9,15-dioxoprost-5,13-dienoate + NADH + H+ (R04556, EC 1.3.1.48). Catalysed by prostaglandin reductase 2: 138053815.
(5Z,13E)-11alpha-Hydroxy-9,15-dioxoprost-5,13-dienoate => (5Z)-11alpha-Hydroxy-9,15-dioxoprostanoate. (5Z)-11alpha-Hydroxy-9,15-dioxoprostanoate + NADP+ <=> (5Z,13E)-11alpha-Hydroxy-9,15-dioxoprost-5,13-dienoate + NADPH + H+ (R04557, EC 1.3.1.48). Catalysed by prostaglandin reductase 2: 138053815.
Prostaglandin H2 <=> Thromboxane A2 (R02268, EC 5.3.99.5). Catalysed by thromboxane-A synthase: 138041535, 138056361.
Leukotriene A4 => Leukotriene B4. Leukotriene A4 + H2O <=> Leukotriene B4 (R03057, EC 3.3.2.6). Catalysed by leukotriene-A4 hydrolase: 138057377.
Leukotriene B4 => 12-Keto-leukotriene B4. Leukotriene B4 + NAD+ <=> 12-Keto-leukotriene B4 + H+ + NADH (R03863, EC 1.3.1.48). Catalysed by prostaglandin reductase 2: 138053815.
Leukotriene B4 => 12-Keto-leukotriene B4. Leukotriene B4 + NADP+ <=> 12-Keto-leukotriene B4 + H+ + NADPH (R03864, EC 1.3.1.48). Catalysed by prostaglandin reductase 2: 138053815.
Leukotriene C4 => Leukotriene D4. Leukotriene C4 + H2O <=> Leukotriene D4 + L-Glutamate (R09875, EC 3.4.19.14). Catalysed by gamma-glutamyltranspeptidase / glutathione hydrolase / leukotriene-C4 hydrolase: 138022876, 138045538.
